Polypeptide chain elongation in Echeneis naucrates

Class: Protein biosynthesis. Proteins placed by automatic annotation (unreviewed entries).

Member: protein-synthesizing GTPase (EC 3.6.5.3). Genes: gfm1 (A0A665UD28)
  GTP + H2O = GDP + phosphate + H(+) [RHEA:19669]
